Base excision repair - Halorientalis sp. IM1011
KEGG pathway hali03410
Organism: Halorientalis sp. IM1011 (Prokaryotes > Archaea > Methanobacteriota > Halorientalis)
The steps and any description are KEGG's general ones. This genome's genes are matched to them by orthology.
Class: Genetic Information Processing > Replication and repair

## Genes
* BV210_16375: 8-oxoguanine DNA glycosylase [K03660; EC 3.2.2.-, 4.2.99.18]
* BV210_03950: endonuclease III [K10773; EC 3.2.2.-, 4.2.99.18]
* BV210_14425: endonuclease III [K10773; EC 3.2.2.-, 4.2.99.18]
* BV210_02565: hypothetical protein [K03575; EC 3.2.2.31]
* BV210_06895: A/G-specific adenine glycosylase [K03575; EC 3.2.2.31]
* BV210_16555: adenine glycosylase [K03575; EC 3.2.2.31]
* BV210_09810: DNA polymerase sliding clamp [K04802]
* BV210_16785: flap endonuclease-1 [K04799; EC 3.1.-.-]
* BV210_00495: DNA ligase [K10747; EC 6.5.1.1, 6.5.1.6, 6.5.1.7]
* BV210_15530: 3-methyladenine DNA glycosylase [K01247; EC 3.2.2.21]
* BV210_07235: uracil-DNA glycosylase [K21929; EC 3.2.2.27]
* BV210_10925: hypothetical protein [K21929; EC 3.2.2.27]
* BV210_14875: uracil-DNA glycosylase [K21929; EC 3.2.2.27]
* BV210_15935: uracil-DNA glycosylase [K21929; EC 3.2.2.27]
* BV210_05755: endonuclease IV [K01151; EC 3.1.21.2]
* BV210_09010: recombinase RecJ [K07462; EC 3.1.-.-]
* ligA (BV210_08100): DNA ligase (NAD(+)) LigA [K01972; EC 6.5.1.2]
